Organism: Selaginella moellendorffii
Source: MapMan bin assignment (PLAZA 5.0)

Galactinol synthase (2):
SMO353G0299 SMO200G0245

MapMan bin: Carbohydrate metabolism > oligosaccharide metabolism
Identifier: 3.4
Parent bin: Carbohydrate metabolism
Child terms with annotated genes: Carbohydrate metabolism > oligosaccharide metabolism > galactinol synthase (2)
